Fatty acid biosynthesis in Tenacibaculum todarodis

Class: Lipid metabolism. Proteins placed by automatic annotation (unreviewed entries).

Member: enoyl-[acyl-carrier-protein] reductase (NADH) (EC 1.3.1.9); trans-2-enoyl-CoA reductase (NAD(+)) (EC 1.3.1.44). Genes: fabV (LPB136_05580, A0A1L3JI91)
  a 2,3-saturated acyl-[ACP] + NAD(+) = a (2E)-enoyl-[ACP] + NADH + H(+) [RHEA:10240]
  a 2,3-saturated acyl-CoA + NAD(+) = a (2E)-enoyl-CoA + NADH + H(+) [RHEA:18177]
Member: beta-ketoacyl-[acyl-carrier-protein] synthase III (EC 2.3.1.180). Genes: fabH (LPB136_01240, A0A1L3JG38), fabH (LPB136_12410, A0A1L3JMX8)
  malonyl-[ACP] + acetyl-CoA + H(+) = 3-oxobutanoyl-[ACP] + CO2 + CoA [RHEA:12080]
Member: 3-oxoacyl-[acyl-carrier-protein] reductase (EC 1.1.1.100). Genes: LPB136_03335 (A0A1L3JH59)
  a (3R)-hydroxyacyl-[ACP] + NADP(+) = a 3-oxoacyl-[ACP] + NADPH + H(+) [RHEA:17397]
Member: beta-ketoacyl-[acyl-carrier-protein] synthase I (EC 2.3.1.41); beta-ketoacyl-[acyl-carrier-protein] synthase II (EC 2.3.1.179). Genes: LPB136_12160 (A0A1L3JLN7)
  a fatty acyl-[ACP] + malonyl-[ACP] + H(+) = a 3-oxoacyl-[ACP] + holo-[ACP] + CO2 [RHEA:22836]
  (9Z)-hexadecenoyl-[ACP] + malonyl-[ACP] + H(+) = 3-oxo-(11Z)-octadecenoyl-[ACP] + holo-[ACP] + CO2 [RHEA:55040]
Other members. Genes: acpP (LPB136_12165, A0A1L3JLS1), LPB136_12405 (A0A1L3JM02)
